Gut microbiome atlas model msp_0443: Primary bile acid biosynthesis
Organism: unclassified Parabacteroides (metagenomic species pangenome msp_0443)
4 reactions.
The model file names no subsystems; reactions are grouped by the subsystem or pathway that their identifiers have in BiGG, VMH, KEGG or MetaCyc, so a group may be only a fragment of its pathway.

- H2O + Taurocholate ⇌ Taurine + Cholate in the cytosol. Taurocholate amidohydrolase (EC 3.5.1.24), no gene assigned.
- H2O + Taurochenodeoxycholate ⇌ Taurine + Chenodiol in the cytosol. chenodeoxycholoyltaurine amidohydrolase (EC 3.5.1.24, 3.5.1.74), no gene assigned.
- H2O + Glycochenodeoxycholate ⇌ Glycine + Chenodiol in the cytosol. Glycochenodeoxycholate amidohydrolase (EC 3.5.1.24), no gene assigned.
- H2O + Glycocholate ⇌ Glycine + Cholate in the cytosol. Glycocholate amidohydrolase (EC 3.5.1.24), no gene assigned.